Phenylalanine metabolism in Geobacillus kaustophilus (strain HTA426)
Subsystem of Path2Models BMID000000140432, a genome-scale metabolic model of Geobacillus kaustophilus (strain HTA426). It holds 20 reactions and 47 genes.
The model assigns no subsystems; reactions are grouped by the KEGG pathway of their KEGG reaction, so a group may be only a fragment of its pathway. Arrows are two-way because the pipeline did not curate directions.

reaction | equation | compartment | EC | gene rule | PMID
MNXR32168_i: L-Phenylalanine:2-oxoglutarate aminotransferase | 2-oxoglutarate + L-phenylalanine <-> keto-phenylpyruvate + L-glutamate | intracellular | 2.6.1.1, 2.6.1.24, 2.6.1.42, 2.6.1.5, 2.6.1.57, 2.6.1.58, 2.6.1.60, 2.6.1.7, 2.6.1.9 | GK2198 or GK2172 or GK2031 or MetaCyc_GJO7_423_MONOMER or MetaCyc_GJO7_1866_MONOMER or MetaCyc_GJO7_2267_MONOMER | -
MNXR7121_i: L-phenylalanine:NAD+ oxidoreductase (deaminating) | H2O + NAD(+) + L-phenylalanine <-> H(+) + NADH(2-) + NH4(+) + keto-phenylpyruvate | intracellular | 1.4.1.20, 1.4.1.9 | GK2031 or GK2172 or GK2198 or MetaCyc_GJO7_2119_MONOMER | -
MNXR60328_i: (S)-3-hydroxyacyl-CoA:NAD+ oxidoreductase | H(+) + NADH(2-) + 3-oxoadipyl-CoA(5-) <-> 3-hydroxyadipyl-CoA + NAD(+) | intracellular | 1.1.1.157, 1.1.1.35 | GK1319 or GK2036 or GK3395 or MetaCyc_GJO7_3120_MONOMER | -
MNXR15084_i: Phenylethylalcohol:NAD+ oxidoreductase | H(+) + NADH(2-) + phenylacetaldehyde <-> 2-phenylethanol + NAD(+) | intracellular | 1.1.1.1, 1.1.1.90 | MetaCyc_GJO7_3641_MONOMER or MetaCyc_GJO7_234_MONOMER or MetaCyc_GJO7_1013_MONOMER or MetaCyc_GJO7_1959_MONOMER or MetaCyc_GJO7_2040_MONOMER or MetaCyc_GJO7_2869_MONOMER or MetaCyc_GJO7_805_MONOMER | -
MNXR353_i: acetaldehyde:NAD+ oxidoreductase (CoA-acetylating) | H(+) + NADH(2-) + acetyl-CoA(4-) <-> CoA + acetaldehyde + NAD(+) | intracellular | 1.2.1.10 | MetaCyc_GJO7_233_MONOMER or MetaCyc_GJO7_425_MONOMER or MetaCyc_GJO7_804_MONOMER or MetaCyc_GJO7_1487_MONOMER or MetaCyc_GJO7_1502_MONOMER or MetaCyc_GJO7_2007_MONOMER or MetaCyc_GJO7_2054_MONOMER or MetaCyc_GJO7_2088_MONOMER or MetaCyc_GJO7_2125_MONOMER | -
MNXR59246_i: D-phenylalanine:acceptor oxidoreductase (deaminating) | H2O + D-phenylalanine zwitterion + an oxidized electron acceptor <-> NH4(+) + keto-phenylpyruvate + AH2 | intracellular | 1.4.99.1 | GK1399 | -
MNXR706_i: 2-phenylacetamide amidohydrolase | H(+) + H2O + 2-phenylacetamide <-> H(+) + NH4(+) + phenylacetate | intracellular | 3.5.1.4 | GK2270 | -
MNXR10200_i: L-Phenylalanine:oxygen oxidoreductase (deaminating) | H2O + dioxygen + L-phenylalanine <-> NH4(+) + keto-phenylpyruvate + hydrogen peroxide | intracellular | 1.4.3.2 | GK2031 or GK2172 or GK2198 | -
MNXR14849_i: D-Phenylalanine:2-oxoglutarate aminotransferase | 2-oxoglutarate + D-phenylalanine zwitterion <-> keto-phenylpyruvate + D-glutamate | intracellular | 2.6.1.21 | GK0672 | -
MNXR8072_i: L-phenylalanine:pyruvate aminotransferase | pyruvate + L-phenylalanine <-> keto-phenylpyruvate + L-alanine zwitterion | intracellular | 2.6.1.58 | GK2031 or GK2172 or GK2198 | -
MNXR4073_i: Phenylacetate:CoA ligase | diphosphate(3-) + AMP + phenylacetyl-CoA(4-) <-> CoA + ATP + phenylacetate | intracellular | 6.2.1.-, 6.2.1.30 | GK2045 or MetaCyc_GJO7_2133_MONOMER | -
MNXR19039_i: 2-(1,2-epoxy-1,2-dihydrophenyl)acetyl-CoA isomerase | oxepin-CoA <-> 2-(1,2-epoxy-1,2-dihydrophenyl)acetyl-CoA | intracellular | 5.3.3.18 | GK1685 or GK2038 or MetaCyc_GJO7_2126_MONOMER | -
MNXR19040_i: phenylacetyl-CoA:oxygen oxidoreductase (1,2-epoxidizing) | H2O + 2-(1,2-epoxy-1,2-dihydrophenyl)acetyl-CoA + NADP(+) <-> H(+) + dioxygen + phenylacetyl-CoA(4-) + NADPH | intracellular | 1.14.13.149 | GK1995 or GK2041 or GK2042 or GK2043 or GK2044 or MetaCyc_GJO7_2132_MONOMER | -
MNXR59176_i: L-Phenylalanine:oxygen 2-oxidoreductase (decarboxylating) | dioxygen + L-phenylalanine <-> CO(2) + 2-phenylacetamide | intracellular | 1.11.1.21, 1.11.1.7 | GK1710 | -
MNXR209_i: Succinyl-CoA:acetyl-CoA C-acyltransferase | CoA + 3-oxoadipyl-CoA(5-) <-> acetyl-CoA(4-) + succinyl-CoA(5-) | intracellular | 2.3.1.-, 2.3.1.16, 2.3.1.174 | GK2035 or GK1320 or GK3007 | -
MNXR61240_i: R09839 | CoA + 3-oxo-5,6-dehydrosuberyl-CoA <-> acetyl-CoA(4-) + 2,3-didehydroadipoyl-CoA | intracellular | - | GK1685 or GK2035 or GK2038 | -
MNXR7659_i: S-Adenosyl-L-methionine:caffeoyl-CoA 3-O-methyltransferase | H(+) + S-adenosyl-L-homocysteine + feruloyl-CoA <-> S-adenosyl-L-methionine + caffeoyl-CoA | intracellular | 2.1.1.104 | MetaCyc_GJO7_2646_MONOMER | -
MNXR3787_i: N-Benzoylglycine amidohydrolase | benzoate + glycine <-> N-benzoylglycine + H2O | intracellular | 3.5.1.32 | MetaCyc_GJO7_1125_MONOMER | -
MNXR61239_i: 2-oxepin-2(3H)-ylideneacetyl-CoA hydrolyase | H2O + oxepin-CoA <-> 3-oxo-5,6-dehydrosuberyl-CoA semialdehyde | intracellular | 3.7.1.16 | - | -
MNXR61234_i: 3-oxo-5,6-dehydrosuberyl-CoA semialdehyde:NADP+ oxidoreductase | H2O + 3-oxo-5,6-dehydrosuberyl-CoA semialdehyde + NADP(+) <-> 2 H(+) + 3-oxo-5,6-dehydrosuberyl-CoA + NADPH | intracellular | 1.17.1.7 | - | -